RNA biosynthesis > DNA-dependent RNA polymerase (Pol) complexes > nuclear import and assembly regulation > GPN1/QQT2 nuclear import factor
Galdieria sulphuraria, MapMan bin assignment (Mercator4 X4, Ensembl Plants 39)

Identifier: 15.1.7.3
Parent bin: RNA biosynthesis > DNA-dependent RNA polymerase (Pol) complexes > nuclear import and assembly regulation

Genes assigned to this bin (1):
- Gasu_60420 (nucleotide binding protein)
